One subsystem of EMBL GEMs Calderihabitans maritimus KKC1, a genome-scale metabolic model of Calderihabitans maritimus KKC1: 6 reactions and 6 genes.
The model file names no subsystems; reactions are grouped by the subsystem or pathway that their identifiers have in BiGG, VMH, KEGG or MetaCyc, so a group may be only a fragment of its pathway.

1. Acetyl CoA C acyltransferase  decanoyl CoA, EC 2.3.1.16
   Acetyl-CoA + Decanoyl CoA <-> 3-Oxododecanoyl-CoA + CoA  (cytosol)
   Genes: WP_088554504.1

2. Acetyl CoA C acyltransferase  dodecanoyl CoA
   Acetyl-CoA + Dodecanoyl CoA n C120CoA <-> 3-Oxotetradecanoyl-CoA + CoA  (cytosol)
   Genes: WP_088554504.1

3. Acyl CoA dehydrogenase  2 methylbutnoyl CoA, EC 1.3.99.2
   O2 + 2 2-Methylbutanoyl-CoA -> 2 H2O + 2 Trans-2-Methylbut-2-enoyl-CoA  (cytosol)
   Genes: WP_088554505.1 or WP_088554982.1

4. Acyl CoA dehydrogenase  decanoyl CoA, EC 1.1.1, 1.3.99.3
   NAD+ + Decanoyl CoA <-> Trans-Dec-2-enoyl-CoA + H+ + NADH  (cytosol)
   Genes: WP_088553214.1 or WP_088553215.1

5. Acyl CoA dehydrogenase  dodecanoyl CoA
   NAD+ + Dodecanoyl CoA n C120CoA <-> H+ + NADH + Trans Dodec 2 enoyl CoA  (cytosol)
   Genes: WP_088553214.1 or WP_088553215.1

6. 3 hydroxyacyl CoA dehydrogenase
   NAD+ + 3-Hydroxy-2-methylpropanoate -> H+ + NADH + S Methylmalonate semialdehyde  (cytosol)
   Genes: WP_088554503.1

Subsystem: Lipids